Histidine metabolism in Lelliottia amnigena
Subsystem of Lelliottia_amnigena_S20_bc20__testmultiplegenomes_RAST_fbamodel_SEED_model (TheMEMOLab/SalmonMicrobialGenomeAtlas_SMGA), a genome-scale metabolic model of Lelliottia amnigena. It holds 14 reactions and 36 genes.
The model file names no subsystems; reactions are grouped by the subsystem or pathway that their identifiers have in BiGG, VMH, KEGG or MetaCyc, so a group may be only a fragment of its pathway.

- 2-Oxoglutarate + L-histidinol-phosphate ⇌ L-Glutamate + imidazole acetol-phosphate in the cytosol_0. 5-Amino-2-oxopentanoate:2-oxoglutarate aminotransferase (EC 2.6.1.9), encoded by Lelliottia_amnigena_S20_bc20__testmultiplegenomes.RAST.CDS.1582 or Lelliottia_amnigena_S20_bc20__testmultiplegenomes.RAST.CDS.1581 or Lelliottia_amnigena_S20_bc20__testmultiplegenomes.RAST.CDS.1583.
- L-Glutamate + Formamide → H2O + N-Formimino-L-glutamate in the cytosol_0. N-Formimino-L-glutamate formiminohydrolase (EC 3.5.3.8), encoded by Lelliottia_amnigena_S20_bc20__testmultiplegenomes.RAST.CDS.7964 or Lelliottia_amnigena_S20_bc20__testmultiplegenomes.RAST.CDS.7963.
- ATP + PRPP → PPi + H+ + Phosphoribosyl-ATP in the cytosol_0. 1 5 phospho D ribosyl ATP diphosphate phospho alpha D ribosyl transferase (EC 2.4.2.17), encoded by Lelliottia_amnigena_S20_bc20__testmultiplegenomes.RAST.CDS.1591 or Lelliottia_amnigena_S20_bc20__testmultiplegenomes.RAST.CDS.1589 or Lelliottia_amnigena_S20_bc20__testmultiplegenomes.RAST.CDS.1592 or Lelliottia_amnigena_S20_bc20__testmultiplegenomes.RAST.CDS.1590.
- H2O + Phosphoribosyl-ATP → PPi + 2 H+ + Phosphoribosyl-AMP in the cytosol_0. Phosphoribosyl-ATP pyrophosphohydrolase (EC 3.6.1.31), encoded by Lelliottia_amnigena_S20_bc20__testmultiplegenomes.RAST.CDS.1570 or Lelliottia_amnigena_S20_bc20__testmultiplegenomes.RAST.CDS.1571.
- H2O + Phosphoribosyl-AMP ⇌ phosphoribosylformiminoaicar-phosphate in the cytosol_0. 1-(5-phospho-D-ribosyl)-AMP 1,6-hydrolase (EC 3.5.4.19), encoded by Lelliottia_amnigena_S20_bc20__testmultiplegenomes.RAST.CDS.1570 or Lelliottia_amnigena_S20_bc20__testmultiplegenomes.RAST.CDS.1571.
- H+ + phosphoribosylformiminoaicar-phosphate ⇌ phosphoribulosylformimino-AICAR-phosphate in the cytosol_0. N 5 Phospho D ribosylformimino 5 amino 1 5 phospho D ribosyl 4 imidazolecarboxamide ketol isomerase (EC 5.3.1.16), encoded by Lelliottia_amnigena_S20_bc20__testmultiplegenomes.RAST.CDS.1574 or Lelliottia_amnigena_S20_bc20__testmultiplegenomes.RAST.CDS.1575.
- L-Glutamine + phosphoribulosylformimino-AICAR-phosphate → L-Glutamate + 2 H+ + D-erythro-imidazol-glycerol-phosphate + AICAR in the cytosol_0. Imidazole-glycerol-3-phosphate synthase (EC 2.4.2.-, 4.1.3.-, 4.3.2.10), encoded by Lelliottia_amnigena_S20_bc20__testmultiplegenomes.RAST.CDS.1576 or (Lelliottia_amnigena_S20_bc20__testmultiplegenomes.RAST.CDS.1572 or Lelliottia_amnigena_S20_bc20__testmultiplegenomes.RAST.CDS.1573).
- D-erythro-imidazol-glycerol-phosphate → H2O + imidazole acetol-phosphate in the cytosol_0. D-erythro-1-(Imidazol-4-yl)glycerol 3-phosphate hydro-lyase (EC 4.2.1.19), encoded by Lelliottia_amnigena_S20_bc20__testmultiplegenomes.RAST.CDS.1578 or Lelliottia_amnigena_S20_bc20__testmultiplegenomes.RAST.CDS.1580 or Lelliottia_amnigena_S20_bc20__testmultiplegenomes.RAST.CDS.1577.
- H2O + L-histidinol-phosphate → Phosphate + L-Histidinol in the cytosol_0. L-Histidinol-phosphate phosphohydrolase (EC 3.1.3.15), encoded by Lelliottia_amnigena_S20_bc20__testmultiplegenomes.RAST.CDS.1580 or Lelliottia_amnigena_S20_bc20__testmultiplegenomes.RAST.CDS.1577 or Lelliottia_amnigena_S20_bc20__testmultiplegenomes.RAST.CDS.1578.
- NAD + L-Histidinol ⇌ NADH + H+ + L-Histidinal in the cytosol_0. L-Histidinol:NAD+ oxidoreductase (EC 1.1.1.23), encoded by Lelliottia_amnigena_S20_bc20__testmultiplegenomes.RAST.CDS.1585 or Lelliottia_amnigena_S20_bc20__testmultiplegenomes.RAST.CDS.1588 or Lelliottia_amnigena_S20_bc20__testmultiplegenomes.RAST.CDS.1584 or Lelliottia_amnigena_S20_bc20__testmultiplegenomes.RAST.CDS.1586.
- H2O + NAD + L-Histidinal → NADH + 2 H+ + L-Histidine in the cytosol_0. L-Histidinal:NAD+ oxidoreductase (EC 1.1.1.23), encoded by Lelliottia_amnigena_S20_bc20__testmultiplegenomes.RAST.CDS.1586 or Lelliottia_amnigena_S20_bc20__testmultiplegenomes.RAST.CDS.1584 or Lelliottia_amnigena_S20_bc20__testmultiplegenomes.RAST.CDS.1588 or Lelliottia_amnigena_S20_bc20__testmultiplegenomes.RAST.CDS.1585.
- L-Histidine → NH3 + Urocanate in the cytosol_0. L histidine ammonia lyase urocanate forming (EC 4.3.1.3), encoded by Lelliottia_amnigena_S20_bc20__testmultiplegenomes.RAST.CDS.7953 or Lelliottia_amnigena_S20_bc20__testmultiplegenomes.RAST.CDS.7950 or Lelliottia_amnigena_S20_bc20__testmultiplegenomes.RAST.CDS.7952 or Lelliottia_amnigena_S20_bc20__testmultiplegenomes.RAST.CDS.7951.
- H+ + 4-Imidazolone-5-propanoate ⇌ H2O + Urocanate in the cytosol_0. 4,5-Dihydro-4-oxo-5-imidazolepropanoate hydro-lyase (EC 4.2.1.49), encoded by Lelliottia_amnigena_S20_bc20__testmultiplegenomes.RAST.CDS.7958 or Lelliottia_amnigena_S20_bc20__testmultiplegenomes.RAST.CDS.7955 or Lelliottia_amnigena_S20_bc20__testmultiplegenomes.RAST.CDS.7957 or Lelliottia_amnigena_S20_bc20__testmultiplegenomes.RAST.CDS.7960 or Lelliottia_amnigena_S20_bc20__testmultiplegenomes.RAST.CDS.7956 or Lelliottia_amnigena_S20_bc20__testmultiplegenomes.RAST.CDS.7954 or Lelliottia_amnigena_S20_bc20__testmultiplegenomes.RAST.CDS.7959.
- H2O + H+ + 4-Imidazolone-5-propanoate → N-Formimino-L-glutamate in the cytosol_0. 4-imidazolone-5-propanoate amidohydrolase (EC 3.5.2.7), encoded by Lelliottia_amnigena_S20_bc20__testmultiplegenomes.RAST.CDS.7966 or Lelliottia_amnigena_S20_bc20__testmultiplegenomes.RAST.CDS.7965.